EMBL GEMs Tsukamurella tyrosinosolvens DSM 44234: Cell Envelope Biosynthesis
Organism: Tsukamurella tyrosinosolvens DSM 44234
59 reactions and 43 genes.
The model file names no subsystems; reactions are grouped by the subsystem or pathway that their identifiers have in BiGG, VMH, KEGG or MetaCyc, so a group may be only a fragment of its pathway.

1. D-alanine-D-alanine ligase (reversible), EC 6.3.2.4
   2 D-Alanine + ATP ⇌ ADP + D-Alanyl-D-alanine + H+ + Phosphate  (cytosol)
   Genes: ABUE39_RS16200

2. UDP-N-acetylmuramoyl-L-alanyl-D-glutamyl-meso-2,6-diaminopimeloyl-D-alanyl-D-alanine synthetase, EC 6.3.2.10
   D-Alanyl-D-alanine + ATP + UDP-N-acetylmuramoyl-L-alanyl-D-gamma-glutamyl-meso-2,6-diaminopimelate → ADP + H+ + Phosphate + UDP-N-acetylmuramoyl-L-alanyl-D-glutamyl-meso-2,6-diaminopimeloyl-D-alanyl-D-alanine  (cytosol)
   Genes: ABUE39_RS14820

3. Phospho-N-acetylmuramoyl-pentapeptide-transferase (meso-2,6-diaminopimelate), EC 2.7.8.13
   Undecaprenyl phosphate + UDP-N-acetylmuramoyl-L-alanyl-D-glutamyl-meso-2,6-diaminopimeloyl-D-alanyl-D-alanine → Undecaprenyl-diphospho-N-acetylmuramoyl-L-alanyl-D-glutamyl-meso-2,6-diaminopimeloyl-D-alanyl-D-alanine + UMP  (cytosol)
   Genes: mraY

4. UDP-N-acetylglucosamine-N-acetylmuramyl-(pentapeptide)pyrophosphoryl-undecaprenol N-acetylglucosamine transferase, EC 2.4.1.227
   UDP-N-acetyl-D-glucosamine + Undecaprenyl-diphospho-N-acetylmuramoyl-L-alanyl-D-glutamyl-meso-2,6-diaminopimeloyl-D-alanyl-D-alanine → H+ + Undecaprenyl-diphospho-N-acetylmuramoyl-(N-acetylglucosamine)-L-ala-D-glu-meso-2,6-diaminopimeloyl-D-ala-D-ala + UDP  (cytosol)
   Genes: WP_068739156.1

5. Ethanolamine ammonia-lyase, EC 4.3.1.7
   Ethanolamine → Acetaldehyde + Ammonium  (cytosol)
   Genes: ABUE39_RS13865 and WP_068739869.1

6. Fatty-acid-CoA ligase (decanoate transport via vectoral Co-A coupling)
   ATP [cytosol] + Coenzyme A [cytosol] + Decanoate (n-C10:0) [periplasm] + H+ [periplasm] → AMP [cytosol] + Decanoyl-CoA (n-C10:0CoA) [cytosol] + H+ [cytosol] + Diphosphate [cytosol]
   Genes: WP_068739669.1 or WP_068740620.1 or WP_068740947.1 or WP_068741949.1 or WP_082791171.1 or WP_082791488.1

7. Fatty-acid-CoA thioesterase (decanoate), EC 3.1.2.2
   Decanoyl-CoA (n-C10:0CoA) + H2O → Coenzyme A + Decanoate (n-C10:0) + H+  (cytosol)
   Genes: WP_068741856.1

8. Fatty-acid-CoA ligase (dodecanoate transport via vectoral Co-A coupling)
   ATP [cytosol] + Coenzyme A [cytosol] + Dodecanoate (n-C12:0) [periplasm] + H+ [periplasm] → AMP [cytosol] + Dodecanoyl-CoA (n-C12:0CoA) [cytosol] + H+ [cytosol] + Diphosphate [cytosol]
   Genes: WP_068739669.1 or WP_068740620.1 or WP_068740947.1 or WP_068741949.1 or WP_082791171.1 or WP_082791488.1

9. Fatty-acid-CoA thioesterase (dodecanoate), EC 3.1.2.2
   Dodecanoyl-CoA (n-C12:0CoA) + H2O → Coenzyme A + Dodecanoate (n-C12:0) + H+  (cytosol)
   Genes: WP_068741856.1

10. Fatty-acid-CoA ligase (tetradecanoate transport via vectoral Co-A coupling)
   ATP [cytosol] + Coenzyme A [cytosol] + H+ [periplasm] + Tetradecanoate (n-C14:0) [periplasm] → AMP [cytosol] + H+ [cytosol] + Diphosphate [cytosol] + Tetradecanoyl-CoA (n-C14:0CoA) [cytosol]
   Genes: WP_068739669.1 or WP_068740620.1 or WP_068740947.1 or WP_068741949.1 or WP_082791171.1 or WP_082791488.1

11. Fatty-acid-CoA thioesterase (tetradecanoate), EC 3.1.2.2
   H2O + Tetradecanoyl-CoA (n-C14:0CoA) → Coenzyme A + H+ + Tetradecanoate (n-C14:0)  (cytosol)
   Genes: ABUE39_RS16925 or WP_068738942.1 or WP_068741856.1

12. Fatty-acid-CoA ligase (tetradecenoate transport via vectoral Co-A coupling)
   ATP [cytosol] + Coenzyme A [cytosol] + H+ [periplasm] + Tetradecenoate (n-C14:1) [periplasm] → AMP [cytosol] + H+ [cytosol] + Diphosphate [cytosol] + Tetradecenoyl-CoA (n-C14:1CoA) [cytosol]
   Genes: WP_068739669.1 or WP_068740620.1 or WP_068740947.1 or WP_068741949.1 or WP_082791171.1 or WP_082791488.1

13. Fatty-acid-CoA thioesterase (tetradecenoate)
   H2O + Tetradecenoyl-CoA (n-C14:1CoA) → Coenzyme A + H+ + Tetradecenoate (n-C14:1)  (cytosol)
   Genes: WP_068741856.1

14. Fatty-acid-CoA ligase (hexadecanoate transport via vectoral Co-A coupling)
   ATP [cytosol] + Coenzyme A [cytosol] + H+ [periplasm] + Hexadecanoate (n-C16:0) [periplasm] → AMP [cytosol] + H+ [cytosol] + Palmitoyl-CoA (n-C16:0CoA) [cytosol] + Diphosphate [cytosol]
   Genes: WP_068739669.1 or WP_068740620.1 or WP_068740947.1 or WP_068741949.1 or WP_082791171.1 or WP_082791488.1

15. Fatty-acid-CoA thioesterase (hexadecanoate), EC 3.1.2.22
   H2O + Palmitoyl-CoA (n-C16:0CoA) → Coenzyme A + H+ + Hexadecanoate (n-C16:0)  (cytosol)
   Genes: ABUE39_RS16925 or WP_068738942.1 or WP_068741856.1

16. Acyl-[acyl-carrier-protein] synthetase  (n-C16:0), EC 6.2.1.20
   Acyl carrier protein + ATP + Hexadecanoate (n-C16:0) → AMP + Palmitoyl-ACP (n-C16:0ACP) + Diphosphate  (cytosol)

17. 3-oxoacyl-[acyl-carrier-protein] synthase (n-C18:0), EC 2.3.1.41
   H+ + Malonyl-[acyl-carrier protein] + Palmitoyl-ACP (n-C16:0ACP) → 3-Oxooctadecanoyl-[acyl-carrier protein] + Acyl carrier protein + CO2  (cytosol)

18. 3-oxoacyl-[acyl-carrier-protein] reductase (n-C18:0), EC 1.1.1.100
   3-Oxooctadecanoyl-[acyl-carrier protein] + H+ + Nicotinamide adenine dinucleotide phosphate - reduced ⇌ (R)-3-Hydroxyoctadecanoyl-[acyl-carrier protein] + Nicotinamide adenine dinucleotide phosphate  (cytosol)
   Genes: ABUE39_RS09755 or fabG or ABUE39_RS23885 or WP_068740624.1 or WP_068741646.1 or WP_082791170.1

19. 3-hydroxyacyl-[acyl-carrier-protein] dehydratase (n-C18:0), EC 4.2.1.61
   (R)-3-Hydroxyoctadecanoyl-[acyl-carrier protein] → H2O + Trans-octadec-2-enoyl-[acyl-carrier protein]  (cytosol)

20. Enoyl-[acyl-carrier-protein] reductase (NADH) (n-C18:0), EC 1.3.1.9
   H+ + Nicotinamide adenine dinucleotide - reduced + Trans-octadec-2-enoyl-[acyl-carrier protein] → Nicotinamide adenine dinucleotide + Octadecanoyl-ACP (n-C18:0ACP)  (cytosol)
   Genes: ABUE39_RS24420

21. Acyl-[acyl-carrier-protein] synthetase  (n-C16:1)
   Acyl carrier protein + ATP + Hexadecenoate (n-C16:1) → AMP + Cis-hexadec-9-enoyl-[acyl-carrier protein] (n-C16:1) + Diphosphate  (cytosol)

22. 3-oxoacyl-[acyl-carrier-protein] synthase (n-C18:1), EC 2.3.1.179
   H+ + Cis-hexadec-9-enoyl-[acyl-carrier protein] (n-C16:1) + Malonyl-[acyl-carrier protein] → 3-oxo-cis-vacc-11-enoyl-[acyl-carrier protein] + Acyl carrier protein + CO2  (cytosol)

23. 3-oxoacyl-[acyl-carrier-protein] reductase (n-C18:1), EC 1.1.1.100
   3-oxo-cis-vacc-11-enoyl-[acyl-carrier protein] + H+ + Nicotinamide adenine dinucleotide phosphate - reduced → (R)-3-hydroxy-cis-vacc-11-enoyl-[acyl-carrier protein] + Nicotinamide adenine dinucleotide phosphate  (cytosol)
   Genes: ABUE39_RS09755 or fabG or ABUE39_RS23885 or WP_068740624.1 or WP_068741646.1 or WP_082791170.1

24. 3-hydroxyacyl-[acyl-carrier-protein] dehydratase (n-C18:1), EC 4.2.1.61
   (R)-3-hydroxy-cis-vacc-11-enoyl-[acyl-carrier protein] → H2O + Trans-3-cis-11-vacceoyl-[acyl-carrier protein]  (cytosol)

25. Enoyl-[acyl-carrier-protein] reductase (NADH) (n-C18:1), EC 1.3.1.9
   H+ + Nicotinamide adenine dinucleotide - reduced + Trans-3-cis-11-vacceoyl-[acyl-carrier protein] → Nicotinamide adenine dinucleotide + Cis-octadec-11-enoyl-[acyl-carrier protein] (n-C18:1)  (cytosol)
   Genes: ABUE39_RS24420

26. Fatty-acid-CoA ligase (hexadecenoate transport via vectoral Co-A coupling)
   ATP [cytosol] + Coenzyme A [cytosol] + H+ [periplasm] + Hexadecenoate (n-C16:1) [periplasm] → AMP [cytosol] + H+ [cytosol] + Hexadecenoyl-CoA (n-C16:1CoA) [cytosol] + Diphosphate [cytosol]
   Genes: WP_068739669.1 or WP_068740620.1 or WP_068740947.1 or WP_068741949.1 or WP_082791171.1 or WP_082791488.1

27. Fatty-acid-CoA thioesterase (hexadecenoate)
   H2O + Hexadecenoyl-CoA (n-C16:1CoA) → Coenzyme A + H+ + Hexadecenoate (n-C16:1)  (cytosol)
   Genes: ABUE39_RS16925 or WP_068741856.1

28. Fatty-acid-CoA ligase (octadecanoate transport via vectoral Co-A coupling)
   ATP [cytosol] + Coenzyme A [cytosol] + H+ [periplasm] + Octadecanoate (n-C18:0) [periplasm] → AMP [cytosol] + H+ [cytosol] + Diphosphate [cytosol] + Stearoyl-CoA (n-C18:0CoA) [cytosol]
   Genes: WP_068739669.1 or WP_068740620.1 or WP_068740947.1 or WP_068741949.1 or WP_082791171.1 or WP_082791488.1

29. Fatty-acid-CoA thioesterase (octadecanoate), EC 3.1.2.2
   H2O + Stearoyl-CoA (n-C18:0CoA) → Coenzyme A + H+ + Octadecanoate (n-C18:0)  (cytosol)
   Genes: WP_068738942.1 or WP_068741856.1

30. Fatty-acid-CoA ligase (octadecenoate transport via vectoral Co-A coupling)
   ATP [cytosol] + Coenzyme A [cytosol] + H+ [periplasm] + Octadecenoate (n-C18:1) [periplasm] → AMP [cytosol] + H+ [cytosol] + Octadecenoyl-CoA (n-C18:1CoA) [cytosol] + Diphosphate [cytosol]
   Genes: WP_068739669.1 or WP_068740620.1 or WP_068740947.1 or WP_068741949.1 or WP_082791171.1 or WP_082791488.1

31. Fatty-acid-CoA thioesterase (octadecenoate)
   H2O + Octadecenoyl-CoA (n-C18:1CoA) → Coenzyme A + H+ + Octadecenoate (n-C18:1)  (cytosol)
   Genes: WP_068741856.1

32. Fatty-acid-CoA ligase (hexanoate transport via vectoral Co-A coupling)
   ATP [cytosol] + Coenzyme A [cytosol] + H+ [periplasm] + Hexanoate (n-C6:0) [periplasm] → AMP [cytosol] + H+ [cytosol] + Hexanoyl-CoA (n-C6:0CoA) [cytosol] + Diphosphate [cytosol]
   Genes: WP_068739669.1 or WP_068740620.1 or WP_068740947.1 or WP_068741949.1 or WP_082791171.1 or WP_082791488.1

33. Fatty-acid-CoA thioesterase (hexanoate)
   H2O + Hexanoyl-CoA (n-C6:0CoA) → Coenzyme A + H+ + Hexanoate (n-C6:0)  (cytosol)
   Genes: WP_068741856.1

34. Fatty-acid-CoA ligase (octanoate transport via vectoral Co-A coupling)
   ATP [cytosol] + Coenzyme A [cytosol] + H+ [periplasm] + Octanoate (n-C8:0) [periplasm] → AMP [cytosol] + H+ [cytosol] + Octanoyl-CoA (n-C8:0CoA) [cytosol] + Diphosphate [cytosol]
   Genes: WP_068739669.1 or WP_068740620.1 or WP_068740947.1 or WP_068741949.1 or WP_082791171.1 or WP_082791488.1

35. Fatty-acid-CoA thioesterase (octanoate)
   H2O + Octanoyl-CoA (n-C8:0CoA) → Coenzyme A + H+ + Octanoate (n-C8:0)  (cytosol)
   Genes: WP_068741856.1

36. Glucosamine-1-phosphate N-acetyltransferase, EC 2.3.1.157
   Acetyl-CoA + D-Glucosamine 1-phosphate → N-Acetyl-D-glucosamine 1-phosphate + Coenzyme A + H+  (cytosol)
   Genes: glmU

37. UDP-N-acetylglucosamine diphosphorylase, EC 2.7.7.23
   N-Acetyl-D-glucosamine 1-phosphate + H+ + UTP → Diphosphate + UDP-N-acetyl-D-glucosamine  (cytosol)
   Genes: glmU

38. UDP-N-acetylglucosamine 1-carboxyvinyltransferase, EC 2.5.1.7
   Phosphoenolpyruvate + UDP-N-acetyl-D-glucosamine → Phosphate + UDP-N-acetyl-3-O-(1-carboxyvinyl)-D-glucosamine  (cytosol)
   Genes: murA

39. UDP-N-acetylenolpyruvoylglucosamine reductase, EC 1.3.1.98
   H+ + Nicotinamide adenine dinucleotide phosphate - reduced + UDP-N-acetyl-3-O-(1-carboxyvinyl)-D-glucosamine → Nicotinamide adenine dinucleotide phosphate + UDP-N-acetylmuramate  (cytosol)
   Genes: WP_068741440.1

40. UDP-N-acetylmuramoyl-L-alanine synthetase, EC 6.3.2.8
   L-Alanine + ATP + UDP-N-acetylmuramate → ADP + H+ + Phosphate + UDP-N-acetylmuramoyl-L-alanine  (cytosol)
   Genes: WP_074850707.1

41. UDP-N-acetylmuramoyl-L-alanyl-D-glutamate synthetase, EC 6.3.2.9
   ATP + D-Glutamate + UDP-N-acetylmuramoyl-L-alanine → ADP + H+ + Phosphate + UDP-N-acetylmuramoyl-L-alanyl-D-glutamate  (cytosol)
   Genes: WP_068739161.1

42. UDP-N-acetylmuramoyl-L-alanyl-D-glutamyl-meso-2,6-diaminopimelate synthetase, EC 6.3.2.13
   Meso-2,6-Diaminoheptanedioate + ATP + UDP-N-acetylmuramoyl-L-alanyl-D-glutamate → ADP + H+ + Phosphate + UDP-N-acetylmuramoyl-L-alanyl-D-gamma-glutamyl-meso-2,6-diaminopimelate  (cytosol)
   Genes: ABUE39_RS14825 or ABUE39_RS23025

43. Alpha-D-glucose cytidylyltransferase, EC 2.7.7.33
   CTP + D-Glucose 1-phosphate + H+ ⇌ Diphosphate + CDP-glucose  (cytosol)
   Genes: WP_068740428.1

44. CDP glucose 4 6 dehydratase, EC 4.2.1.45
   CDP-glucose → H2O + CDP-4-dehydro-6-deoxy-D-glucose  (cytosol)

45. CDP 4 dehydro 6 deoxyglucose reductase
   H+ + Nicotinamide adenine dinucleotide - reduced + CDP-4-dehydro-6-deoxy-D-glucose → H2O + Nicotinamide adenine dinucleotide + CDP-4-dehydro-3-6-dideoxy-D-glucose  (cytosol)

46. CDP abequose synthase
   H+ + Nicotinamide adenine dinucleotide - reduced + CDP-4-dehydro-3-6-dideoxy-D-glucose → Nicotinamide adenine dinucleotide + CDP-abequose  (cytosol)

47. Glucose-1-phosphate thymidylyltransferase, EC 2.7.7.24
   DTTP + D-Glucose 1-phosphate + H+ → DTDPglucose + Diphosphate  (cytosol)
   Genes: WP_068740428.1 or WP_068741368.1

48. DTDPglucose 4,6-dehydratase, EC 4.2.1.46
   DTDPglucose → DTDP-4-dehydro-6-deoxy-D-glucose + H2O  (cytosol)
   Genes: rfbB or wzt

49. DTDP-4-dehydrorhamnose 3,5-epimerase, EC 5.1.3.13
   DTDP-4-dehydro-6-deoxy-D-glucose → DTDP-4-dehydro-6-deoxy-L-mannose  (cytosol)
   Genes: rfbC or rfbC

50. DTDP-4-dehydrorhamnose reductase, EC 1.1.1.133
   DTDP-4-dehydro-6-deoxy-L-mannose + H+ + Nicotinamide adenine dinucleotide phosphate - reduced → DTDP-L-rhamnose + Nicotinamide adenine dinucleotide phosphate  (cytosol)
   Genes: WP_068742958.1

51. UTP-glucose-1-phosphate uridylyltransferase (irreversible), EC 2.7.7.9
   D-Glucose 1-phosphate + H+ + UTP → Diphosphate + UDPglucose  (cytosol)
   Genes: ABUE39_RS03950

52. UDPglucose 6-dehydrogenase, EC 1.1.1.22
   H2O + 2 Nicotinamide adenine dinucleotide + UDPglucose → 3 H+ + 2 Nicotinamide adenine dinucleotide - reduced + UDP-D-glucuronate  (cytosol)
   Genes: WP_068739615.1

53. Glutamine-fructose-6-phosphate transaminase, EC 2.6.1.16
   D-Fructose 6-phosphate + L-Glutamine → D-Glucosamine 6-phosphate + L-Glutamate  (cytosol)
   Genes: glmS

54. Glutamate racemase, EC 5.1.1.3
   D-Glutamate ⇌ L-Glutamate  (cytosol)
   Genes: WP_068740500.1

55. Myo-inositol 1-phosphatase, EC 3.1.3.25
   H2O + 1D-myo-Inositol 1-phosphate → Myo-Inositol + Phosphate  (cytosol)
   Genes: WP_082791437.1 or WP_082791454.1

56. O-antigen Acetyl-Transferase
   Acetyl-CoA + Undecaprenyl diphosphate galactose-rhamnose-mannose-abequose → Coenzyme A + Undecaprenyl diphosphate galactose-rhamnose-mannose-abequose-acetyl  (cytosol)

57. Undecaprenyl-diphosphatase
   H2O + Undecaprenyl diphosphate → H+ + Phosphate + Undecaprenyl phosphate  (cytosol)
   Genes: ABUE39_RS12010

58. GDP-mannose phyrophosphatase, EC 3.6.1.21
   GDP-D-mannose + H2O → GMP + 2 H+ + D-Mannose 1-phosphate  (cytosol)

59. Mannose-1-phosphate guanylyltransferase (GDP), EC 2.7.7.22
   GDP + H+ + D-Mannose 1-phosphate → GDP-D-mannose + Phosphate  (cytosol)
   Genes: WP_068742957.1